evm_27.TU.AmTr_v1.0_scaffold00122.65 targets
Amborella trichopoda, PlantRegMap

Method: promoter scan with the factor's binding motif, no further support

Genes with the motif in their promoter (133):
evm_27.TU.AmTr_v1.0_scaffold00001.101, evm_27.TU.AmTr_v1.0_scaffold00001.173, evm_27.TU.AmTr_v1.0_scaffold00001.214, evm_27.TU.AmTr_v1.0_scaffold00002.253, evm_27.TU.AmTr_v1.0_scaffold00002.459, evm_27.TU.AmTr_v1.0_scaffold00003.149, evm_27.TU.AmTr_v1.0_scaffold00003.393, evm_27.TU.AmTr_v1.0_scaffold00003.442, evm_27.TU.AmTr_v1.0_scaffold00004.90, evm_27.TU.AmTr_v1.0_scaffold00006.184, evm_27.TU.AmTr_v1.0_scaffold00007.261, evm_27.TU.AmTr_v1.0_scaffold00007.7, evm_27.TU.AmTr_v1.0_scaffold00009.128, evm_27.TU.AmTr_v1.0_scaffold00009.402, evm_27.TU.AmTr_v1.0_scaffold00009.42, evm_27.TU.AmTr_v1.0_scaffold00010.113, evm_27.TU.AmTr_v1.0_scaffold00010.137, evm_27.TU.AmTr_v1.0_scaffold00010.452, evm_27.TU.AmTr_v1.0_scaffold00011.107, evm_27.TU.AmTr_v1.0_scaffold00012.358, evm_27.TU.AmTr_v1.0_scaffold00013.60, evm_27.TU.AmTr_v1.0_scaffold00014.42, evm_27.TU.AmTr_v1.0_scaffold00016.323, evm_27.TU.AmTr_v1.0_scaffold00016.324, evm_27.TU.AmTr_v1.0_scaffold00016.91,
evm_27.TU.AmTr_v1.0_scaffold00018.138, evm_27.TU.AmTr_v1.0_scaffold00018.14, evm_27.TU.AmTr_v1.0_scaffold00019.136, evm_27.TU.AmTr_v1.0_scaffold00021.160, evm_27.TU.AmTr_v1.0_scaffold00021.44, evm_27.TU.AmTr_v1.0_scaffold00023.194, evm_27.TU.AmTr_v1.0_scaffold00023.91, evm_27.TU.AmTr_v1.0_scaffold00023.98, evm_27.TU.AmTr_v1.0_scaffold00024.34, evm_27.TU.AmTr_v1.0_scaffold00025.20, evm_27.TU.AmTr_v1.0_scaffold00025.279, evm_27.TU.AmTr_v1.0_scaffold00025.361, evm_27.TU.AmTr_v1.0_scaffold00025.79, evm_27.TU.AmTr_v1.0_scaffold00027.45, evm_27.TU.AmTr_v1.0_scaffold00028.9, evm_27.TU.AmTr_v1.0_scaffold00029.383, evm_27.TU.AmTr_v1.0_scaffold00029.401, evm_27.TU.AmTr_v1.0_scaffold00029.407, evm_27.TU.AmTr_v1.0_scaffold00030.10, evm_27.TU.AmTr_v1.0_scaffold00030.146, evm_27.TU.AmTr_v1.0_scaffold00030.30, evm_27.TU.AmTr_v1.0_scaffold00032.144, evm_27.TU.AmTr_v1.0_scaffold00033.126, evm_27.TU.AmTr_v1.0_scaffold00033.17, evm_27.TU.AmTr_v1.0_scaffold00036.195,
evm_27.TU.AmTr_v1.0_scaffold00037.149, evm_27.TU.AmTr_v1.0_scaffold00037.9, evm_27.TU.AmTr_v1.0_scaffold00038.9, evm_27.TU.AmTr_v1.0_scaffold00039.208, evm_27.TU.AmTr_v1.0_scaffold00040.79, evm_27.TU.AmTr_v1.0_scaffold00041.21, evm_27.TU.AmTr_v1.0_scaffold00041.268, evm_27.TU.AmTr_v1.0_scaffold00041.274, evm_27.TU.AmTr_v1.0_scaffold00042.5, evm_27.TU.AmTr_v1.0_scaffold00043.13, evm_27.TU.AmTr_v1.0_scaffold00045.128, evm_27.TU.AmTr_v1.0_scaffold00046.149, evm_27.TU.AmTr_v1.0_scaffold00046.4, evm_27.TU.AmTr_v1.0_scaffold00047.53, evm_27.TU.AmTr_v1.0_scaffold00049.12, evm_27.TU.AmTr_v1.0_scaffold00049.193, evm_27.TU.AmTr_v1.0_scaffold00049.206, evm_27.TU.AmTr_v1.0_scaffold00049.45, evm_27.TU.AmTr_v1.0_scaffold00050.54, evm_27.TU.AmTr_v1.0_scaffold00051.35, evm_27.TU.AmTr_v1.0_scaffold00052.54, evm_27.TU.AmTr_v1.0_scaffold00052.56, evm_27.TU.AmTr_v1.0_scaffold00055.86, evm_27.TU.AmTr_v1.0_scaffold00058.187, evm_27.TU.AmTr_v1.0_scaffold00058.190,
evm_27.TU.AmTr_v1.0_scaffold00059.148, evm_27.TU.AmTr_v1.0_scaffold00061.210, evm_27.TU.AmTr_v1.0_scaffold00061.217, evm_27.TU.AmTr_v1.0_scaffold00061.230, evm_27.TU.AmTr_v1.0_scaffold00061.261, evm_27.TU.AmTr_v1.0_scaffold00061.264, evm_27.TU.AmTr_v1.0_scaffold00062.229, evm_27.TU.AmTr_v1.0_scaffold00065.146, evm_27.TU.AmTr_v1.0_scaffold00066.103, evm_27.TU.AmTr_v1.0_scaffold00066.69, evm_27.TU.AmTr_v1.0_scaffold00068.172, evm_27.TU.AmTr_v1.0_scaffold00069.21, evm_27.TU.AmTr_v1.0_scaffold00071.20, evm_27.TU.AmTr_v1.0_scaffold00074.33, evm_27.TU.AmTr_v1.0_scaffold00075.30, evm_27.TU.AmTr_v1.0_scaffold00075.48, evm_27.TU.AmTr_v1.0_scaffold00077.240, evm_27.TU.AmTr_v1.0_scaffold00078.19, evm_27.TU.AmTr_v1.0_scaffold00078.71, evm_27.TU.AmTr_v1.0_scaffold00079.12, evm_27.TU.AmTr_v1.0_scaffold00079.37, evm_27.TU.AmTr_v1.0_scaffold00080.1, evm_27.TU.AmTr_v1.0_scaffold00085.46, evm_27.TU.AmTr_v1.0_scaffold00085.7, evm_27.TU.AmTr_v1.0_scaffold00086.86,
evm_27.TU.AmTr_v1.0_scaffold00088.138, evm_27.TU.AmTr_v1.0_scaffold00095.76, evm_27.TU.AmTr_v1.0_scaffold00101.48, evm_27.TU.AmTr_v1.0_scaffold00101.83, evm_27.TU.AmTr_v1.0_scaffold00105.27, evm_27.TU.AmTr_v1.0_scaffold00109.106, evm_27.TU.AmTr_v1.0_scaffold00110.33, evm_27.TU.AmTr_v1.0_scaffold00111.79, evm_27.TU.AmTr_v1.0_scaffold00112.16, evm_27.TU.AmTr_v1.0_scaffold00114.24, evm_27.TU.AmTr_v1.0_scaffold00121.16, evm_27.TU.AmTr_v1.0_scaffold00125.5, evm_27.TU.AmTr_v1.0_scaffold00129.24, evm_27.TU.AmTr_v1.0_scaffold00137.63, evm_27.TU.AmTr_v1.0_scaffold00138.11, evm_27.TU.AmTr_v1.0_scaffold00138.12, evm_27.TU.AmTr_v1.0_scaffold00144.50, evm_27.TU.AmTr_v1.0_scaffold00148.66, evm_27.TU.AmTr_v1.0_scaffold00150.34, evm_27.TU.AmTr_v1.0_scaffold00150.6, evm_27.TU.AmTr_v1.0_scaffold00154.34, evm_27.TU.AmTr_v1.0_scaffold00160.15, evm_27.TU.AmTr_v1.0_scaffold00161.17, evm_27.TU.AmTr_v1.0_scaffold00165.46, evm_27.TU.AmTr_v1.0_scaffold00171.26,
evm_27.TU.AmTr_v1.0_scaffold00179.1, evm_27.TU.AmTr_v1.0_scaffold00185.3, evm_27.TU.AmTr_v1.0_scaffold00185.4, evm_27.TU.AmTr_v1.0_scaffold00232.2, evm_27.TU.AmTr_v1.0_scaffold00452.1, evm_27.TU.AmTr_v1.0_scaffold00627.1, evm_27.TU.AmTr_v1.0_scaffold02404.1, evm_27.TU.AmTr_v1.0_scaffold02694.1
